Organism: Streptomyces paromomycinus. Proteins placed by automatic annotation (unreviewed entries).

Member: phenylacetate--CoA ligase (EC 6.2.1.30). Genes: paaK_2 (GKJPGBOP_07201, A0A401WDL9)
  2-phenylacetate + ATP + CoA = phenylacetyl-CoA + AMP + diphosphate [RHEA:20956]

Pathway: phenylacetate degradation (aromatic compound metabolism) in Streptomyces paromomycinus.
